Organism: Physcomitrium patens
Source: MapMan bin assignment (MapMan store resource 542)

Genes assigned to this bin (4):
pp3c12_20620v3.1, pp3c26_4590v3.1, pp3c4_25050v3.1, pp3c13_4190v3.1

MapMan bin: Lipid metabolism > fatty acid metabolism > plastidial fatty acid synthase (ptFAS) system > ketoacyl-ACP synthase (ptKAS) activities > ketoacyl-ACP synthase II
Identifier: 5.1.4.2.2
Parent bin: Lipid metabolism > fatty acid metabolism > plastidial fatty acid synthase (ptFAS) system > ketoacyl-ACP synthase (ptKAS) activities
